Nuclear Pore Complex (NPC) Disassembly

Organism: Gallus gallus
Source: Reactome R-GGA-3301854

Inferred computationally, by protein orthology, from the curated human pathway; names of forms and residue numbers follow that pathway's proteins.

Part of: Nuclear Envelope Breakdown

Evidence (PubMed): 18316408, 21335236, 22901806, 12589057, 19234477

Steps in order:

1. CDK1 phosphorylates NUP98
Equation: Nuclear Pore Complex (NPC) [nuclear envelope] + 40 ATP [cytosol] → 40 ADP [cytosol] + Nuclear Pore Complex (p-2S,3T-NUP98) [nuclear envelope]
Catalysed by: CCNB2:p-T161-CDK1 [cytosol], cyclin-dependent protein serine/threonine kinase activity (EC 2.7.11.22)
Where:
  Nuclear Pore Complex (NPC) = complex of 8 NUP98-4, 32 NUP88, 8 NUP153, 8 LOC776067, 16 NUP42, 32 Nup93 complex, 32 NUP50, 48 RAE1, 16 NUP188, 16 SEH1L-2, 8 NUP214, 32 NDC1, 32 Nup62 Complex, 8 AAAS(1-546), 32 Nup107-160 complex, 16 TPR, 16 NUP210, 16 POM121C
  Nup93 complex = complex of NUP205, NUP155, NUP93, NUP35
  Nup62 Complex = complex of NUP62 (NUP62CL), NUP54, NUP58-1 (RCJMB04_10d12)
  Nup107-160 complex = complex of NUP160, NUP43, SEC13, NUP85, NUP98-5, SEH1L-1, NUP37, NUP133, NUP107
  Nuclear Pore Complex (p-2S,3T-NUP98) = complex of 32 NUP88, 8 NUP153, 8 LOC776067, 16 NUP42, 32 Nup93 complex, 32 NUP50, 8 phospho-NUP98 {O-phospho-L-threonine at 529, O-phospho-L-threonine at 536, O-phospho-L-serine at 595, O-phospho-L-serine at 606, O-phospho-L-threonine at 653}, 48 RAE1, 16 NUP188, 16 SEH1L-2, 8 NUP214, 32 NDC1, 32 Nup62 Complex, 8 AAAS(1-546), 32 Nup107-160 complex, 16 TPR, 16 NUP210, 16 POM121C
  CCNB2:p-T161-CDK1 = complex of p-T161-CDK1, CCNB2
  p-T161-CDK1: with O-phospho-L-threonine at 161
Evidence (PubMed): 21335236, 17698605
Leads to: step 2

2. NEK6/NEK7 phosphorylates NUP98
Equation: 16 ATP [cytosol] + Nuclear Pore Complex (p-2S,3T-NUP98) [nuclear envelope] → 16 ADP [cytosol] + 4 phospho-NUP98 {O-phospho-L-threonine at 529, O-phospho-L-threonine at 536, O-phospho-L-serine at 591, O-phospho-L-serine at 595, O-phospho-L-serine at 606, O-phospho-L-threonine at 653, O-phospho-L-serine at 822} [cytosol] + 4 phospho-NUP98 {O-phospho-L-threonine at 529, O-phospho-L-threonine at 536, O-phospho-L-serine at 591, O-phospho-L-serine at 595, O-phospho-L-serine at 606, O-phospho-L-threonine at 653, O-phospho-L-serine at 822} [nucleoplasm] + Partially Disassembled NPC [nuclear envelope]
Catalysed by: p-3S,2T-NEK9: p-S206-NEK6/ p-S195-NEK7 [cytosol], protein serine/threonine kinase activity (active unit: p-S206-NEK6/p-S195-NEK7) (EC 2.7.11.-)
Where:
  Partially Disassembled NPC = complex of 32 NUP88, 8 NUP153, 8 LOC776067, 16 NUP42, 32 Nup93 complex, 32 NUP50, 48 RAE1, 16 NUP188, 16 SEH1L-2, 8 NUP214, 32 NDC1, 32 Nup62 Complex, 8 AAAS(1-546), 32 Nup107-160 complex, 16 TPR, 16 NUP210, 16 POM121C
  p-3S,2T-NEK9: p-S206-NEK6/ p-S195-NEK7 = complex of p-S206-NEK6/p-S195-NEK7, p-3S,2T-NEK9
  p-S206-NEK6/p-S195-NEK7 = any of p-S206-NEK6, p-S195-NEK7
  p-S206-NEK6: with O-phospho-L-serine at 206
  p-S195-NEK7: with O-phospho-L-serine at 195
  p-3S,2T-NEK9 = complex of 2 phospho-NEK9 {O-phospho-L-serine at 29, O-phospho-L-threonine at 210, O-phospho-L-threonine at 333, O-phospho-L-serine at 750, O-phospho-L-serine at 869}
Evidence (PubMed): 21335236, 12589057
Follows, from another pathway: NEK9 phosphorylates NEK6/NEK7 (in Activation of NIMA Kinases NEK9, NEK6, NEK7)

Participating genes (34): AAAS, CCNB2, CDK1, LOC776067, NDC1, NEK6, NEK7, NEK9, NUP107, NUP133, NUP153, NUP155, NUP160, NUP188, NUP205, NUP210, NUP214, NUP35, NUP37, NUP42, NUP43, NUP50, NUP54, NUP62CL, NUP85, NUP88, NUP93, NUP98, POM121C, RAE1, RCJMB04_10d12, SEC13, SEH1L, TPR